Pentose phosphate pathway in Nothoprocta pentlandii

Class: Carbohydrate degradation. Proteins placed by automatic annotation (unreviewed entries).

Sub-pathway: D-glyceraldehyde 3-phosphate and beta-D-fructose 6-phosphate from D-ribose 5-phosphate and D-xylulose 5-phosphate (non-oxidative stage)
Step 2 of 3: transaldolase (EC 2.2.1.2). Genes: Taldo1 (NOTPEN_R03455, A0A7K7A325)
  D-sedoheptulose 7-phosphate + D-glyceraldehyde 3-phosphate = D-erythrose 4-phosphate + beta-D-fructose 6-phosphate [RHEA:17053]

Sub-pathway: D-ribulose 5-phosphate from D-glucose 6-phosphate (oxidative stage)
Step 2 of 3: 6-phosphogluconolactonase (EC 3.1.1.31). Genes: Pgls_0 (NOTPEN_R10912, A0A7K7AAR8)
  6-phospho-D-glucono-1,5-lactone + H2O = 6-phospho-D-gluconate + H(+) [RHEA:12556]
Step 2 of 3: 6-phosphogluconolactonase (EC 3.1.1.31); glucose-6-phosphate dehydrogenase (NADP(+)) (EC 1.1.1.49); glucose-6-phosphate dehydrogenase [NAD(P)(+)] (EC 1.1.1.363); glucose 1-dehydrogenase [NAD(P)(+)] (EC 1.1.1.47). Genes: H6pd (NOTPEN_R02909, A0A7K6ZU09)
  6-phospho-D-glucono-1,5-lactone + H2O = 6-phospho-D-gluconate + H(+) [RHEA:12556]
  D-glucose 6-phosphate + NADP(+) = 6-phospho-D-glucono-1,5-lactone + NADPH + H(+) [RHEA:15841]
  D-glucose 6-phosphate + NAD(+) = 6-phospho-D-glucono-1,5-lactone + NADH + H(+) [RHEA:38215]
  D-glucose + NADP(+) = D-glucono-1,5-lactone + NADPH + H(+) [RHEA:14405]
  2-deoxy-D-glucose 6-phosphate + NAD(+) = 2-deoxy-6-phospho-D-glucono-1,5-lactone + NADH + H(+) [RHEA:62064]
  2-deoxy-D-glucose 6-phosphate + NADP(+) = 2-deoxy-6-phospho-D-glucono-1,5-lactone + NADPH + H(+) [RHEA:62068]
  D-glucose 6-sulfate + NADP(+) = 6-sulfo-D-glucono-1,5-lactone + NADPH + H(+) [RHEA:62080]
  D-glucose + NAD(+) = D-glucono-1,5-lactone + NADH + H(+) [RHEA:14293]
  D-galactose 6-phosphate + NAD(+) = 6-phospho-D-galactono-1,5-lactone + NADH + H(+) [RHEA:62076]
  D-glucosamine 6-phosphate + NADP(+) = 2-amino-2-deoxy-6-phospho-D-glucono-1,5-lactone + NADPH + 2 H(+) [RHEA:62088]
  D-galactose 6-phosphate + NADP(+) = 6-phospho-D-galactono-1,5-lactone + NADPH + H(+) [RHEA:62072]
Step 3 of 3: phosphogluconate dehydrogenase (NADP(+)-dependent, decarboxylating) (EC 1.1.1.44). Genes: Pgd (NOTPEN_R09804, A0A7K6ZTY0)
  6-phospho-D-gluconate + NADP(+) = D-ribulose 5-phosphate + CO2 + NADPH [RHEA:10116]

Not placed at a step:
Other members. Genes: Rpia (NOTPEN_R13539, A0A7K6ZSW7)
